# Protein biosynthesis > mRNA quality control > Exon Junction complex (EJC) > peripheral components > component PYM

Organism: Daucus carota
Source: MapMan bin assignment (PLAZA 5.0)

Genes assigned to this bin (1):
- DCAR_005625

Identifier: 17.3.1.2.3
Parent bin: Protein biosynthesis > mRNA quality control > Exon Junction complex (EJC) > peripheral components
